Type III secretion system in Candidatus Cytomitobacter primus

Genome GCF_951805245.1 (Alphaproteobacteria); 1 of 37 orthologous groups present.

- YopM, Type III secretion system effector YopM, contains leucine-rich repeats (COG4886): QQM06_RS00740 (WP_148971903.1, 557 aa), QQM06_RS00745 (WP_148971904.1, 334 aa), QQM06_RS01145 (WP_148971826.1, 700 aa), QQM06_RS01150 (WP_148971825.1, 446 aa), QQM06_RS01170 (WP_187440020.1, 875 aa), QQM06_RS01245 (WP_187440018.1, 710 aa), QQM06_RS01250 (WP_187440017.1, 735 aa)
Not found in this genome: FlgN (COG3418), MltE (COG0741), LcrH (COG6021), LcrQ (COG6030), SctA (COG6009), SctB (COG6010), SctD (COG6011), SctE (COG5613), SctF (COG6012), SctG (COG3126), SctI (COG6013), SctJ (COG4669), SctK (COG6014), SctL (COG1317), SctN (COG1157), SctO (COG6015), SctP (COG6016), SctQ (COG1886), SctR (COG4790), SctS (COG4794), SctT (COG4791), SctU (COG4792), SctV (COG4789), SctW (COG6017), SycN (COG6023), TyeA (COG6024), YlqH (COG2257), YopE (COG6025), YopH (COG5599), YopP (COG6026), YopR (COG6028), YopT (COG6029), YscB (COG6020), YscE (COG6019), YscG (COG6018), YscX (COG6022)
